vernolate biosynthesis II

Organism: Quercus lobata
Source: ValleyoakCyc enzyme list, placed on PMN pathways by enzyme name (computationally predicted pathway/genome database)

Identifier: PWY-7634
Synonyms: vernolic acid biosynthesis II
Pathway class: Vernolate Biosynthesis
Linked pathways: a [glycerolipid]-linoleate -> linoleate biosynthesis I (plants)
Expected taxonomic range: Viridiplantae
Expected taxonomic range: Viridiplantae
References: PMID 8267615, 8489257, 11842164, 9572738

Summary (from the reference record of this pathway):
General Background Vernolate (vernolic acid) is an unusual fatty acid with an 18-carbon chain that contains a cis double bond at position 9 and an epoxy group at positions 12-13. This unusual fatty acid is found in high concentration (from 60 up to 75%) in seed oils of several Asteraceae genera, including Stokesia, Vernonia, and Crepis [PMID 7033990], as well as certain Euphorbiaceae species such as Euphorbia lagascae and Bernardia pulchella. Small amount of vernolate and related epoxy fatty acids are also found in Avena sativa (white oat) [PMID 18707115]. Epoxy fatty acids are valuable products and are widely used as plastisizers. The ability of the epoxy group to crosslink makes vernolate-containing oils useful in adhesives and coating materials such as paint. It can also be used as a precursor of monomeric components of nylon-11 and nylon-12. Several types of enzymes have been reported to catalyze the synthesis of vernolate from linoleate. In Crepis palaestina a fatty acid desaturase-like enzyme is responsible for the epoxidation (see vernolate biosynthesis I) [PMID 9572738]. In the plant Euphorbia lagascae two different enzymes have been described - a peroxygenase that can epoxidize free linoleate to generate vernolate [PMID 8267615, 21784965] (see vernolate biosynthesis III), and a cytochrome P450 enzyme (this pathway). About This Pathway The cytochrome P450 has been reported to act on linoleate bound to phosphatidylcholine [PMID 8489257] as well as on free linoleate [PMID 8267615]. A cDNA encoding the enzyme, CYP726A1, was isolated from Euphorbia lagascae and heterologously expressed in yeast, confirming its proposed activity [PMID 11842164]. Its epoxygenase activity was demonstrated in an in vitro enzyme assay with the labeled substrate sn-1-palmitoyl-sn-2-[1[14C]linoleoyl-phosphatidylcholine. The epoxygenase activity was also demonstrated in an in vivo assay of the transgenic yeast cells when the growth medium was supplied with either linoleate or α-linolenate [PMID 11842164].

Steps:
1. 1-palmitoyl-2-linoleoyl-phosphatidylcholine + a reduced [NADPH-hemoprotein reductase] + dioxygen => 1-palmitoyl-2-vernoloyl-phosphatidylcholine + an oxidized [NADPH-hemoprotein reductase] + H2O (EC 1.14.14.M33; RXN-11671)
   enzyme: linoleate epoxidase, encoded by QL04P041297, QL04P041340, QL05P074116, QL05P074118, QL09P020358, QL09P020366, QL09P020410, QL09P020473

Genes (8): QL04P041297, QL04P041340, QL05P074116, QL05P074118, QL09P020358, QL09P020366, QL09P020410, QL09P020473
